Organism: Lotus japonicus
Source: MapMan bin assignment (MapMan store resource 543)

Maturase (1):
g9jls3

Factor (1):
lotjagi4g1v0376500

Factor (1):
lotjagi2g1v0019900

Factor (1):
lotjagi3g1v0016200

Factor (1):
lotjagi1g1v0796800

Factor (1):
lotjagi1g1v0596600

Factor (1):
lotjagi6g1v0269400

Factor (1):
lotjagi3g1v0448700

Factor (1):
lotjagi2g1v0217900

Factor (1):
lotjagi1g1v0499200

Factor (1):
lotjagi2g1v0455400

Type-I factor (2):
lotjagi6g1v0272200, lotjagi6g1v0309000

CFM-type factor families (3):
lotjagi2g1v0239900, lotjagi3g1v0498800, lotjagi4g1v0454900

Type-II factor (2):
lotjagi3g1v0106600_lc, lotjagi5g1v0133600

Group-II intron helicase (2):
lotjagi1g1v0047800, lotjagi6g1v0183500

Group-I intron helicase (1):
lotjagi3g1v0302600

Factor (1):
lotjagi4g1v0457500

Factor (1):
lotjagi6g1v0265500

Factor (1):
lotjagi1g1v0169500

MapMan bin: RNA processing > organelle machinery > pre-RNA splicing > mitochondrial RNA splicing
Identifier: 16.6.1.2
Parent bin: RNA processing > organelle machinery > pre-RNA splicing
Child terms with annotated genes: RNA processing > organelle machinery > pre-RNA splicing > mitochondrial RNA splicing > maturase (MatR) (1); RNA processing > organelle machinery > pre-RNA splicing > mitochondrial RNA splicing > splicing factor (mPTH) (1); RNA processing > organelle machinery > pre-RNA splicing > mitochondrial RNA splicing > splicing factor (MISF26) (1); RNA processing > organelle machinery > pre-RNA splicing > mitochondrial RNA splicing > splicing factor (MISF68) (1); RNA processing > organelle machinery > pre-RNA splicing > mitochondrial RNA splicing > splicing factor (MISF74) (1); RNA processing > organelle machinery > pre-RNA splicing > mitochondrial RNA splicing > splicing factor (RUG3) (1); RNA processing > organelle machinery > pre-RNA splicing > mitochondrial RNA splicing > splicing factor (ABO5) (1); RNA processing > organelle machinery > pre-RNA splicing > mitochondrial RNA splicing > splicing factor (MID1) (1); RNA processing > organelle machinery > pre-RNA splicing > mitochondrial RNA splicing > splicing factor (MTL1) (1); RNA processing > organelle machinery > pre-RNA splicing > mitochondrial RNA splicing > splicing factor (SLO3) (1); RNA processing > organelle machinery > pre-RNA splicing > mitochondrial RNA splicing > splicing factor (U18-L1) (1); RNA processing > organelle machinery > pre-RNA splicing > mitochondrial RNA splicing > type-I splicing factor (nMAT1/2) (2); RNA processing > organelle machinery > pre-RNA splicing > mitochondrial RNA splicing > CFM-type splicing factor families (3); RNA processing > organelle machinery > pre-RNA splicing > mitochondrial RNA splicing > type-II splicing factor (nMAT3/4) (2); RNA processing > organelle machinery > pre-RNA splicing > mitochondrial RNA splicing > group-II intron splicing RNA helicase (PMH) (2); RNA processing > organelle machinery > pre-RNA splicing > mitochondrial RNA splicing > group-I intron splicing RNA helicase (ABO6) (1); RNA processing > organelle machinery > pre-RNA splicing > mitochondrial RNA splicing > splicing factor (mTERF) (1); RNA processing > organelle machinery > pre-RNA splicing > mitochondrial RNA splicing > splicing factor (WTF9) (1); RNA processing > organelle machinery > pre-RNA splicing > mitochondrial RNA splicing > splicing factor (mCSF) (1)
